A KEGG organism pathway
Organism: Wolinella succinogenes (Prokaryotes > Bacteria > Campylobacterota > Wolinella)
The steps and any description are KEGG's general ones. This genome's genes are matched to them by orthology.

## Reaction sequence 1
(1) L-Aspartate => 4-Phospho-L-aspartate. ATP + L-Aspartate <=> ADP + 4-Phospho-L-aspartate (R00480, EC 2.7.2.4). Catalysed by aspartate kinase: LYSC (WS1729).
(2) 4-Phospho-L-aspartate => L-Aspartate 4-semialdehyde. L-Aspartate 4-semialdehyde + Orthophosphate + NADP+ <=> 4-Phospho-L-aspartate + NADPH + H+ (R02291, EC 1.2.1.11). Catalysed by aspartate-semialdehyde dehydrogenase: WS0368.
(3) L-Aspartate 4-semialdehyde <=> L-Homoserine. L-Homoserine + NAD+ <=> L-Aspartate 4-semialdehyde + NADH + H+ (R01773, EC 1.1.1.3). Catalysed by homoserine dehydrogenase: HOM (WS0450). Alternatively: L-Homoserine + NADP+ <=> L-Aspartate 4-semialdehyde + NADPH + H+ (R01775, EC 1.1.1.3). Catalysed by homoserine dehydrogenase: HOM.
(4) L-Homoserine => O-Phospho-L-homoserine. ATP + L-Homoserine <=> ADP + O-Phospho-L-homoserine (R01771, EC 2.7.1.39). Catalysed by homoserine kinase: WS2015.
(5) O-Phospho-L-homoserine => L-Threonine. O-Phospho-L-homoserine + H2O <=> L-Threonine + Orthophosphate (R01466, EC 4.2.3.1). Catalysed by threonine synthase: THRC (WS2110).

## Reaction sequence 2
(1) L-Aspartate => 4-Phospho-L-aspartate. Reaction R00480 (LYSC), as in step 1 of reaction sequence 1.
(2) 4-Phospho-L-aspartate => L-Aspartate 4-semialdehyde. Reaction R02291 (WS0368), as in step 2 of reaction sequence 1.
(3) L-Aspartate 4-semialdehyde => L-2,4-Diaminobutanoate. L-Glutamate + L-Aspartate 4-semialdehyde <=> 2-Oxoglutarate + L-2,4-Diaminobutanoate (R06977, EC 2.6.1.76). Catalysed by diaminobutyrate-2-oxoglutarate transaminase: WS0855.
(4) L-2,4-Diaminobutanoate => N(gamma)-Acetyldiaminobutyrate. L-2,4-Diaminobutanoate + Acetyl-CoA <=> N(gamma)-Acetyldiaminobutyrate + CoA (R06978, EC 2.3.1.178). Catalysed by L-2,4-diaminobutyric acid acetyltransferase: WS0854.
(5) N(gamma)-Acetyldiaminobutyrate => Ectoine. N(gamma)-Acetyldiaminobutyrate <=> H2O + Ectoine (R06979, EC 4.2.1.108). Catalysed by L-ectoine synthase: WS0856.

## Reaction sequence 3 (genes listed for only part of it)
(1) 3-Phospho-D-glycerate <=> 3-Phosphonooxypyruvate. 3-Phospho-D-glycerate + NAD+ <=> 3-Phosphonooxypyruvate + NADH + H+ (R01513, EC 1.1.1.95). Catalysed by D-3-phosphoglycerate dehydrogenase / 2-oxoglutarate reductase: SERA (WS1313).
(2) 3-Phosphonooxypyruvate <=> O-Phospho-L-serine. Reaction R04173. No gene is listed for this step.
(3) O-Phospho-L-serine => L-Serine. O-Phospho-L-serine + H2O <=> L-Serine + Orthophosphate (R00582, EC 3.1.3.3). Catalysed by phosphoserine phosphatase: SERB (WS2081).

## Further reactions
- Glycine <=> L-Serine. 5,10-Methylenetetrahydrofolate + Glycine + H2O <=> Tetrahydrofolate + L-Serine (R00945, EC 2.1.2.1). Catalysed by glycine hydroxymethyltransferase: GLYA3 (WS0085).
- L-Serine => Pyruvate. L-Serine <=> Pyruvate + Ammonia (R00220, EC 4.3.1.19). Catalysed by threonine dehydratase: ILVA (WS0132).
- L-Allothreonine => L-2-Amino-3-oxobutanoic acid. L-Allothreonine + NADP+ <=> L-2-Amino-3-oxobutanoic acid + NADPH + H+ (R10851, EC 1.1.1.381). Catalysed by 3-hydroxy acid dehydrogenase / malonic semialdehyde reductase: WS2125.
- L-Threonine => 2-Oxobutanoate. L-Threonine <=> 2-Oxobutanoate + Ammonia (R00996, EC 4.3.1.19). Catalysed by threonine dehydratase: ILVA.
- L-Serine => Phosphatidylserine. CDP-diacylglycerol + L-Serine <=> CMP + Phosphatidylserine (R01800, EC 2.7.8.8). Catalysed by CDP-diacylglycerol---serine O-phosphatidyltransferase: PSSA (WS0623).
- L-Serine => L-Tryptophan. L-Serine + Indoleglycerol phosphate <=> L-Tryptophan + D-Glyceraldehyde 3-phosphate + H2O (R02722, EC 4.2.1.20). Catalysed by tryptophan synthase alpha chain: TRPA (WS1827); tryptophan synthase beta chain: trpB (WS0719), WS1351.
- 2-Phospho-D-glycerate <=> 3-Phospho-D-glycerate (R01518, EC 5.4.2.12). Catalysed by 2,3-bisphosphoglycerate-independent phosphoglycerate mutase: PGM (WS2039).

## Compounds on the reference map, across all species
CO2; Ammonia; Pyruvate; Glycine; Glyoxylate; L-Aspartate; L-Serine; L-Tryptophan; L-Cysteine; Tetrahydrofolate; 2-Oxobutanoate; Choline; 5,10-Methylenetetrahydrofolate; Hydroxypyruvate; L-Threonine; 3-Phospho-D-glycerate; Sarcosine; D-Glycerate; L-Homoserine; Creatine; 5-Aminolevulinate; L-Aspartate 4-semialdehyde; Methylglyoxal; Betaine aldehyde; Guanidinoacetate; 2-Phospho-D-glycerate; Betaine; D-Serine; 1,3-Diaminopropane; O-Phospho-L-serine; N,N-Dimethylglycine; O-Phospho-L-homoserine; [Protein]-S8-aminomethyldihydrolipoyllysine; Aminoacetone; Lipoylprotein; L-Cystathionine; Phosphatidylserine; Dihydrolipoylprotein; 4-Phospho-L-aspartate; (R)-1-Aminopropan-2-ol; 3-Phosphonooxypyruvate; L-2,4-Diaminobutanoate; L-2-Amino-3-oxobutanoic acid; L-Allothreonine; Ectoine; N(gamma)-Acetyldiaminobutyrate; 5-Hydroxyectoine; N(alpha)-Acetyl-L-2,4-diaminobutyrate

Name of this pathway: Glycine, serine and threonine metabolism - Wolinella succinogenes
KEGG pathway wsu00260
Class: Metabolism > Amino acid metabolism

Serine is derived from 3-phospho-D-glycerate, an intermediate of glycolysis, and glycine is derived from serine. Threonine is an essential amino acid, which animals cannot synthesize. In bacteria and plants, threonine is derived from aspartate.

## Modules complete in this genome
- Ectoine biosynthesis, aspartate => ectoine (M00033)
- Threonine biosynthesis, aspartate => homoserine => threonine (M00018)

## Related pathways
- Glycolysis / Gluconeogenesis; Citrate cycle (TCA cycle); Purine metabolism; Alanine, aspartate and glutamate metabolism; Cysteine and methionine metabolism; Valine, leucine and isoleucine biosynthesis; Lysine biosynthesis; Arginine and proline metabolism; Cyanoamino acid metabolism; D-Amino acid metabolism; Glycerophospholipid metabolism; Pyruvate metabolism; Glyoxylate and dicarboxylate metabolism; Propanoate metabolism; Methane metabolism; Porphyrin metabolism; Sulfur metabolism
